MapMan bin: External stimuli response > light > red/far red light > substrate adaptor of  phytochrome signalling SCF ubiquitin ligase (EID1)
Species: Brachypodium distachyon
Database: MapMan bin assignment (PLAZA 5.0)
Identifier: 26.1.1.4
Parent bin: External stimuli response > light > red/far red light

Genes assigned to this bin (1):
- LOC106866213 (phytochrome A-associated F-box protein)
